A KEGG organism pathway
Organism: Planococcus glaciei (Prokaryotes > Bacteria > Bacilli > Planococcus)
The steps and any description are KEGG's general ones. This genome's genes are matched to them by orthology.

## Reactions
* Nitrate <=> Nitrite. Nitrite + Acceptor + H2O <=> Nitrate + Reduced acceptor (R00798, EC 1.7.99.-). Catalysed by nitrate reductase / nitrite oxidoreductase, beta subunit: narH (FK545_17160); nitrate reductase gamma subunit: narI (FK545_17170).
* Nitrate => Nitrite. Nitrate + Hydroquinone <=> Nitrite + Quinone + H2O (R09497, EC 1.7.5.1). Catalysed by nitrate reductase / nitrite oxidoreductase, beta subunit: narH; nitrate reductase gamma subunit: narI.
* L-Glutamate <=> Ammonia. L-Glutamate + NAD+ + H2O <=> 2-Oxoglutarate + Ammonia + NADH + H+ (R00243, EC 1.4.1.2). Catalysed by glutamate dehydrogenase: FK545_14140.
* L-Glutamate <=> Ammonia. L-Glutamate + NADP+ + H2O <=> 2-Oxoglutarate + Ammonia + NADPH + H+ (R00248, EC 1.4.1.13). Catalysed by glutamate synthase (NADPH) small chain: FK545_05000.
* L-Glutamine => L-Glutamate. 2 L-Glutamate + NADP+ <=> L-Glutamine + 2-Oxoglutarate + NADPH + H+ (R00114, EC 1.4.1.13). Catalysed by glutamate synthase (NADPH) small chain: FK545_05000.
* CO2 => HCO3-. HCO3- + H+ <=> CO2 + H2O (R10092, EC 4.2.1.1). Catalysed by carbonic anhydrase: FK545_12885.
* Formamide => Ammonia + Formate. Formamide + H2O <=> Formate + Ammonia (R00524, EC 3.5.1.49). Catalysed by formamidase: FK545_09025.

This pathway is Nitrogen metabolism - Planococcus glaciei.
KEGG pathway pgq00910
Class: Metabolism > Energy metabolism

The biological process of the nitrogen cycle is a complex interplay among different microorganisms catalyzing different reactions, where nitrogen is found in various oxidation states ranging from +5 in nitrate to -3 in ammonia. The core nitrogen cycle involves four reduction pathways and two oxidation pathways. Nitrogen fixation is the process of reducing atmospheric molecular nitrogen to ammonia, a biologically useful reduced form incorporated into amino acids and other vital compounds. The ability of fixing atmospheric nitrogen by the nitrogenase enzyme complex is present in restricted prokaryotes (diazotrophs). The other reduction pathways are assimilatory nitrate reduction and dissimilatory nitrate reduction both for conversion to ammonia, and denitrification. Denitrification is a respiration in which nitrate or nitrite is reduced as a terminal electron acceptor under low oxygen or anoxic conditions, producing gaseous nitrogen compounds (N2, NO and N2O) to the atmosphere. The two oxidation pathways are nitrification and anaerobic ammonium oxidation (anammox). Nitrification is the oxidation of ammonia (NH3) with oxygen into nitrite followed by the oxidation of nitrite into nitrate. The first step is performed by ammonia-oxidizing microorganisms (e.g., Nitrosomonas and Nitrosococcus) and the second step by nitrite-oxidizing microorganisms (e.g., Nitrobacter). Anammox is a biochemical process of oxidizing ammonium (NH4+) into dinitrogen gas (N2) using nitrite as an electron acceptor. It occurs in the anammoxosome, a membrane bound compartment inside the cytoplasm, of anammox bacteria (e.g., Planctomycetes).
